Cell cycle organisation > germline development > male germ cell division > E3 ubiquitin protein ligase (APD)
Marchantia polymorpha, MapMan bin assignment (PLAZA 5.0)

Identifier: 13.7.1.4
Parent bin: Cell cycle organisation > germline development > male germ cell division

Genes assigned to this bin (1):
- Mapoly0058s0040
